# Histidine metabolism - Drosophila sechellia
KEGG pathway dse00340
Organism: Drosophila sechellia (Eukaryotes > Animals > Insects > Diptera)
Genes are placed on KEGG's reference pathway by orthology. The organism may not use every step.
Class: Metabolism > Amino acid metabolism

Reactions
  Imidazole-4-acetaldehyde => Imidazole-4-acetate. Imidazole-4-acetaldehyde + NAD+ + H2O <=> Imidazole-4-acetate + NADH + H+ (R04065, EC 1.2.1.3). Catalysed by aldehyde dehydrogenase (NAD+): Aldh (6611805), 6617108; aldehyde dehydrogenase family 7 member A1: Aldh7A1 (6618402).
  Carnosine => L-Histidine. Carnosine + H2O <=> beta-Alanine + L-Histidine (R01166, EC 3.4.13.18). Catalysed by cytosolic nonspecific dipeptidase: Cndp2 (6619122).
  L-Histidine => Histamine. L-Histidine <=> Histamine + CO2 (R01167, EC 4.1.1.22). Catalysed by histidine decarboxylase: Hdc (6608476).
  N-Methylhistamine => Methylimidazole acetaldehyde. N-Methylhistamine + H2O + Oxygen <=> Methylimidazole acetaldehyde + Ammonia + Hydrogen peroxide (R04674, EC 1.4.3.4). Catalysed by monoamine oxidase: shps (6607718).
  Carnosine => beta-Alanyl-N(pi)-methyl-L-histidine. S-Adenosyl-L-methionine + Carnosine <=> S-Adenosyl-L-homocysteine + beta-Alanyl-N(pi)-methyl-L-histidine (R02144, EC 2.1.1.22). Catalysed by carnosine N-methyltransferase: 6616059.
